Nutrient uptake > sulfur assimilation > sulfite detoxification > sulfite oxidase
Hordeum vulgare, MapMan bin assignment (PLAZA 5.0)

Identifier: 25.2.2.1
Parent bin: Nutrient uptake > sulfur assimilation > sulfite detoxification

Genes assigned to this bin (1):
- Horvu_MOREX_7H01G327000
